# Furfural degradation - Ochrobactrum quorumnocens
KEGG pathway och00365
Organism: Ochrobactrum quorumnocens (Prokaryotes > Bacteria > Alphaproteobacteria > Ochrobactrum)
Derived from the reference map by orthology, which does not show that the pathway is active here.
Class: Metabolism > Xenobiotics biodegradation and metabolism

[Reactions]
- Furfural => 2-Furoate. Furfural + H2O + Oxygen <=> 2-Furoate + Hydrogen peroxide (R10212). Catalysed by 5-(hydroxymethyl)furfural/furfural oxidase: CES85_3113.
- 5-Hydroxymethyl-2-furaldehyde => 2,5-Furandicarboxylate. 5-Hydroxymethyl-2-furaldehyde + 3 Oxygen + 2 H2O <=> 2,5-Furandicarboxylate + 3 Hydrogen peroxide (R10858, EC 1.1.3.47). Catalysed by 5-(hydroxymethyl)furfural/furfural oxidase: CES85_3113.
